MapMan bin: Cell wall organisation > hemicellulose > xylan > biosynthesis > xylosyltransferase activities > xylosyltransferase (IRX9)
Species: Carica papaya
Database: MapMan bin assignment (PLAZA 5.0)
Identifier: 21.2.2.1.3.1
Parent bin: Cell wall organisation > hemicellulose > xylan > biosynthesis > xylosyltransferase activities

Genes assigned to this bin (3):
- Cpa.g.sc286.11
- Cpa.g.sc366.2
- Cpa.g.sc7.258
